Alanine, aspartate and glutamate metabolism in unclassified Bacteroides (metagenomic species pangenome msp_0609)
Subsystem of Gut microbiome atlas model msp_0609, a genome-scale metabolic model of unclassified Bacteroides (metagenomic species pangenome msp_0609). It holds 17 reactions.
The model file names no subsystems; reactions are grouped by the subsystem or pathway that their identifiers have in BiGG, VMH, KEGG or MetaCyc, so a group may be only a fragment of its pathway.

- H2O + 2-Oxoglutaramate -> NH3 + 2-Oxoglutarate in the cytosol. 2-Oxoglutaramate amidohydrolase (EC 3.5.1.3), no gene assigned.
- NADH + 2-Oxoglutarate + L-Glutamine + H+ -> NAD + 2 L-Glutamate in the cytosol. L-glutamate:NAD+ oxidoreductase (transaminating) (EC 1.4.1.14), no gene assigned.
- ATP + NH3 + L-Glutamate -> ADP + Phosphate + L-Glutamine + H+ in the cytosol. L-Glutamate:ammonia ligase (ADP-forming) (EC 6.3.1.2), no gene assigned.
- NADPH + 2-Oxoglutarate + L-Glutamine + H+ -> NADP + 2 L-Glutamate in the cytosol. L-Glutamate:NADP+ oxidoreductase (transaminating) (EC 1.4.1.13), no gene assigned.
- L-Glutamate + H+ -> CO2 + GABA in the cytosol. L-Glutamate 1-carboxy-lyase (EC 4.1.1.15, 4.1.1.19), no gene assigned.
- 2-Oxoglutarate + GABA <-> L-Glutamate + 4-Oxobutanoate in the cytosol. 4-Aminobutanoate:2-oxoglutarate aminotransferase (EC 2.6.1.19), no gene assigned.
- 2-Oxoglutarate + L-Aspartate <-> L-Glutamate + Oxaloacetate in the cytosol. L-Aspartate:2-oxoglutarate aminotransferase (EC 2.6.1.1), no gene assigned.
- H2O + L-Glutamine -> NH3 + L-Glutamate in the cytosol. L-Glutamine amidohydrolase (EC 3.5.1.2, 3.5.1.38, 6.3.5.5), no gene assigned.
- H2O + ATP + L-Aspartate + L-Glutamine -> PPi + AMP + L-Glutamate + L-Asparagine in the cytosol. L-aspartate:L-glutamine amido-ligase (AMP-forming) (EC 6.3.5.4), no gene assigned.
- H2O + L-Asparagine -> NH3 + L-Aspartate in the cytosol. L-Asparagine amidohydrolase (EC 3.5.1.1, 3.5.1.38), no gene assigned.
- H2O + O2 + L-Aspartate -> NH3 + H2O2 + Oxaloacetate in the cytosol. L-Aspartic acid:oxygen oxidoreductase (deaminating) (EC 1.4.3.2, 1.4.3.16), no gene assigned.
- ATP + NH3 + L-Aspartate -> PPi + AMP + L-Asparagine in the cytosol. L-Aspartate:ammonia ligase (AMP-forming) (EC 6.3.1.1), no gene assigned.
- ATP + L-Aspartate + Citrulline <-> PPi + AMP + L-Argininosuccinate in the cytosol. L-Citrulline:L-aspartate ligase (AMP-forming) (EC 6.3.4.5), no gene assigned.
- L-Argininosuccinate -> L-Arginine + Fumarate in the cytosol. N-(L-Argininosuccinate) arginie-lyase (EC 4.3.2.1), no gene assigned.
- L-Glutamine + D-fructose-6-phosphate -> L-Glutamate + D-Glucosamine phosphate in the cytosol. L-Glutamine:D-fructose-6-phosphate aminotransferase (hexose (EC 2.6.1.16), no gene assigned.
- NADPH + NH3 + 2-Oxoglutarate + H+ -> H2O + NADP + L-Glutamate in the cytosol. L-Glutamate:NADP+ oxidoreductase (deaminating) (EC 1.4.1.3, 1.4.1.4), no gene assigned.
- H2O + 2-Oxosuccinamate -> NH3 + Oxaloacetate in the cytosol. 2-Oxosuccinamate amidohydrolase (EC 3.5.1.3), no gene assigned.